Pantothenate and CoA biosynthesis - Helicobacter ailurogastricus
KEGG pathway hail00770
Organism: Helicobacter ailurogastricus (Prokaryotes > Bacteria > Campylobacterota > Helicobacter)
Derived from the reference map by orthology, which does not show that the pathway is active here.
Class: Metabolism > Metabolism of cofactors and vitamins

Coenzyme A biosynthesis, pantothenate => CoA (module M00120, complete in this genome):
Step 1: Pantothenate => D-4'-Phosphopantothenate. ATP + Pantothenate <=> ADP + D-4'-Phosphopantothenate (R03018, EC 2.7.1.33). Catalysed by type III pantothenate kinase: coaX (ASB7_05450).
Step 2: D-4'-Phosphopantothenate => (R)-4'-Phosphopantothenoyl-L-cysteine. CTP + D-4'-Phosphopantothenate + L-Cysteine <=> CMP + Diphosphate + (R)-4'-Phosphopantothenoyl-L-cysteine (R04231, EC 6.3.2.5). Catalysed by phosphopantothenoylcysteine decarboxylase / phosphopantothenate---cysteine ligase: ASB7_14890.
Step 3: (R)-4'-Phosphopantothenoyl-L-cysteine => Pantetheine 4'-phosphate. (R)-4'-Phosphopantothenoyl-L-cysteine <=> Pantetheine 4'-phosphate + CO2 (R03269, EC 4.1.1.36). Catalysed by phosphopantothenoylcysteine decarboxylase / phosphopantothenate---cysteine ligase: ASB7_14890.
Step 4: Pantetheine 4'-phosphate <=> Dephospho-CoA. ATP + Pantetheine 4'-phosphate <=> Diphosphate + Dephospho-CoA (R03035, EC 2.7.7.3). Catalysed by pantetheine-phosphate adenylyltransferase: coaD (ASB7_14230).
Step 5: Dephospho-CoA => CoA. ATP + Dephospho-CoA <=> ADP + CoA (R00130, EC 2.7.1.24). Catalysed by dephospho-CoA kinase: coaE (ASB7_04220).

Pantothenate biosynthesis, valine/L-aspartate => pantothenate (module M00119, partly present):
Step 1: L-Valine <=> 3-Methyl-2-oxobutanoic acid. L-Valine + 2-Oxoglutarate <=> 3-Methyl-2-oxobutanoic acid + L-Glutamate (R01214, EC 2.6.1.42). Catalysed by branched-chain amino acid aminotransferase: ilvE (ASB7_03180).
Step 2: 3-Methyl-2-oxobutanoic acid => 2-Dehydropantoate. 5,10-Methylenetetrahydrofolate + 3-Methyl-2-oxobutanoic acid + H2O <=> Tetrahydrofolate + 2-Dehydropantoate (R01226, EC 2.1.2.11). Catalysed by 3-methyl-2-oxobutanoate hydroxymethyltransferase: panB (ASB7_10180).
Step 3: 2-Dehydropantoate <=> (R)-Pantoate. Reaction R02472. No gene is listed for this step.
Step 4: New starting compound: L-Aspartate => beta-Alanine. L-Aspartate <=> beta-Alanine + CO2 (R00489, EC 4.1.1.11). Catalysed by aspartate 1-decarboxylase: panD (ASB7_11700).
Step 5: (R)-Pantoate + beta-Alanine => Pantothenate. ATP + (R)-Pantoate + beta-Alanine <=> AMP + Diphosphate + Pantothenate (R02473, EC 6.3.2.1). Catalysed by pantoate--beta-alanine ligase: panC (ASB7_10400).

Further reactions:
- CoA + Apo-[acyl-carrier protein] => Acyl-carrier protein + Adenosine 3',5'-bisphosphate. CoA + Apo-[acyl-carrier protein] <=> Adenosine 3',5'-bisphosphate + Acyl-carrier protein (R01625, EC 2.7.8.7). Catalysed by holo-[acyl-carrier protein] synthase: acpS (ASB7_09630).
- (S)-2-Acetolactate => (R)-2,3-Dihydroxy-3-methylbutanoate. (R)-2,3-Dihydroxy-3-methylbutanoate + NADP+ <=> (S)-2-Acetolactate + NADPH + H+ (R04439, EC 1.1.1.86). Catalysed by ketol-acid reductoisomerase: ilvC (ASB7_02330).
- Pantetheine => Pantetheine 4'-phosphate. ATP + Pantetheine <=> ADP + Pantetheine 4'-phosphate (R02971, EC 2.7.1.33). Catalysed by type III pantothenate kinase: coaX.
- N-((R)-Pantothenoyl)-L-cysteine => (R)-4'-Phosphopantothenoyl-L-cysteine. ATP + N-((R)-Pantothenoyl)-L-cysteine <=> ADP + (R)-4'-Phosphopantothenoyl-L-cysteine (R04391, EC 2.7.1.33). Catalysed by type III pantothenate kinase: coaX.

Modules complete in this genome:
- Coenzyme A biosynthesis, pantothenate => CoA (M00120)
